Biotin biosynthesis in Martinezella paranaensis

Class: Cofactor biosynthesis. Proteins placed by automatic annotation (unreviewed entries).

Sub-pathway: 7,8-diaminononanoate from 8-amino-7-oxononanoate (SAM route)
Step 1 of 1: adenosylmethionine--8-amino-7-oxononanoate transaminase (EC 2.6.1.62). Genes: bioA (GGD50_004240, A0A7W8XU17)
  (8S)-8-amino-7-oxononanoate + S-adenosyl-L-methionine = S-adenosyl-4-methylsulfanyl-2-oxobutanoate + (7R,8S)-7,8-diammoniononanoate [RHEA:16861]

Sub-pathway: biotin from 7,8-diaminononanoate
Step 1 of 2: dethiobiotin synthase (EC 6.3.3.3). Genes: bioD (GGD50_004241, A0A7W8XU94)
  (7R,8S)-7,8-diammoniononanoate + CO2 + ATP = (4R,5S)-dethiobiotin + ADP + phosphate + 3 H(+) [RHEA:15805]
  (7R,8S)-8-amino-7-(carboxyamino)nonanoate + ATP = (4R,5S)-dethiobiotin + ADP + phosphate + H(+) [RHEA:63684]
Step 2 of 2: biotin synthase (EC 2.8.1.6). Genes: bioB (GGD50_004243, A0A7W8XU25)
  (4R,5S)-dethiobiotin + (sulfur carrier)-SH + 2 reduced [2Fe-2S]-[ferredoxin] + 2 S-adenosyl-L-methionine = (sulfur carrier)-H + biotin + 2 5'-deoxyadenosine + 2 L-methionine + 2 oxidized [2Fe-2S]-[ferredoxin] [RHEA:22060]

Not placed at a step:
Member. Genes: bioZ (GGD50_004239, A0A7W8XUH3)
  malonyl-[ACP] + an acyl-CoA + H(+) = a 3-oxoacyl-[ACP] + CO2 + CoA [RHEA:44448]
  glutaryl-CoA + malonyl-[ACP] + H(+) = 3-oxo-6-carboxyhexanoyl-[ACP] + CO2 + CoA [RHEA:67904]
